Lipoprotein biosynthesis (signal peptide cleavage) in Galliscardovia ingluviei

Class: Protein modification. Proteins placed by automatic annotation (unreviewed entries).

Other members. Genes: lspA (GCM10007377_03840, A0A8J3AHN9)
